One subsystem of EMBL GEMs Nocardia transvalensis NBRC 15921, a genome-scale metabolic model of Nocardia transvalensis NBRC 15921: 3 reactions and 11 genes.
The model file names no subsystems; reactions are grouped by the subsystem or pathway that their identifiers have in BiGG, VMH, KEGG or MetaCyc, so a group may be only a fragment of its pathway.

1. Acetyl-CoA synthase (propionate), EC 6.2.1.17
   ATP + Coenzyme A + Propionate (n-C3:0) => AMP + Propanoyl-CoA + Diphosphate  (cytosol)
   Genes: WP_040744911.1 or WP_040753037.1 or WP_083905133.1

2. Propionyl-CoA carboxylase, EC 6.4.1.3
   ATP + Bicarbonate + Propanoyl-CoA => ADP + H+ + (S)-Methylmalonyl-CoA + Phosphate  (cytosol)
   Genes: WP_063710024.1 or (WP_040746330.1 and WP_040751322.1) or (WP_040750773.1 and WP_040751321.1) or (WP_040751321.1 and WP_040751322.1) or (WP_040753414.1 and WP_085995829.1)

3. (S)-Methylmalonate semialdehyde:NAD+ oxidoreductase (CoA-propanoylating), EC 1.2.1.27
   Coenzyme A + Nicotinamide adenine dinucleotide + (S)-Methylmalonate semialdehyde => CO2 + Nicotinamide adenine dinucleotide - reduced + Propanoyl-CoA  (cytosol)
   Genes: WP_040749508.1

Subsystem: Propanoate metabolism